L-lysine degradation via saccharopine pathway in Allobosea lathyri

Class: Amino-acid degradation. Proteins placed by automatic annotation (unreviewed entries).

Sub-pathway: glutaryl-CoA from L-lysine
Step 6 of 6: dihydrolipoyllysine-residue succinyltransferase (EC 2.3.1.61). Genes: SAMN04488115_106206 (A0A1H6AXJ2)
  N(6)-[(R)-dihydrolipoyl]-L-lysyl-[protein] + succinyl-CoA = N(6)-[(R)-S(8)-succinyldihydrolipoyl]-L-lysyl-[protein] + CoA [RHEA:15213]
